Organism: Pseudobacteriovorax antillogorgiicola. Proteins placed by automatic annotation (unreviewed entries).

Sub-pathway: L-glutamate from L-proline
Step 2 of 2: L-glutamate gamma-semialdehyde dehydrogenase (EC 1.2.1.88). Genes: SAMN06296036_10477 (A0A1Y6BJ03)
  L-glutamate 5-semialdehyde + NAD(+) + H2O = L-glutamate + NADH + 2 H(+) [RHEA:30235]

Pathway: L-proline degradation into L-glutamate (amino-acid degradation) in Pseudobacteriovorax antillogorgiicola.
